# Glycerophospholipid metabolism - Pseudoleptotrichia goodfellowii
KEGG pathway lgo00564
Organism: Pseudoleptotrichia goodfellowii (Prokaryotes > Bacteria > Fusobacteriota > Pseudoleptotrichia)
Derived from the reference map by orthology, which does not show that the pathway is active here.
Class: Metabolism > Lipid metabolism

Reactions
Phosphatidate => CDP-diacylglycerol. CTP + Phosphatidate <=> Diphosphate + CDP-diacylglycerol (R01799, EC 2.7.7.41). Catalysed by phosphatidate cytidylyltransferase: JCM16774_0473.
1,2-Diacyl-sn-glycerol => Phosphatidate. ATP + 1,2-Diacyl-sn-glycerol <=> ADP + Phosphatidate (R02240, EC 2.7.1.107). Catalysed by diacylglycerol kinase (ATP): JCM16774_1398.
sn-Glycero-3-phosphocholine => sn-Glycerol 3-phosphate + Choline. sn-Glycero-3-phosphocholine + H2O <=> Choline + sn-Glycerol 3-phosphate (R01030, EC 3.1.4.46). Catalysed by glycerophosphoryl diester phosphodiesterase: JCM16774_0920.
sn-Glycerol 3-phosphate <=> Glycerone phosphate. sn-Glycerol 3-phosphate + NAD+ <=> Glycerone phosphate + NADH + H+ (R00842, EC 1.1.1.94). Catalysed by glycerol-3-phosphate dehydrogenase (NAD(P)+): JCM16774_1173.
1-Acyl-sn-glycerol 3-phosphate => Phosphatidate. Phosphatidate + CoA <=> 1-Acyl-sn-glycerol 3-phosphate + Acyl-CoA (R02241, EC 2.3.1.51). Catalysed by 1-acyl-sn-glycerol-3-phosphate acyltransferase: JCM16774_0897.
sn-Glycerol 3-phosphate <=> Glycerone phosphate. sn-Glycerol 3-phosphate + NADP+ <=> Glycerone phosphate + NADPH + H+ (R00844, EC 1.1.1.94). Catalysed by glycerol-3-phosphate dehydrogenase (NAD(P)+): JCM16774_1173.
sn-Glycerol 3-phosphate => 1-Acyl-sn-glycerol 3-phosphate. Acyl phosphate + sn-Glycerol 3-phosphate <=> 1-Acyl-sn-glycerol 3-phosphate + Orthophosphate (R12241, EC 2.3.1.275). Catalysed by acyl phosphate:glycerol-3-phosphate acyltransferase: JCM16774_1172.
sn-Glycero-3-phosphoethanolamine => Ethanolamine + sn-Glycerol 3-phosphate. sn-Glycero-3-phosphoethanolamine + H2O <=> Ethanolamine + sn-Glycerol 3-phosphate (R01470, EC 3.1.4.46). Catalysed by glycerophosphoryl diester phosphodiesterase: JCM16774_0920.
CDP-diacylglycerol => Phosphatidylglycerophosphate. CDP-diacylglycerol + sn-Glycerol 3-phosphate <=> CMP + Phosphatidylglycerophosphate (R01801, EC 2.7.8.5). Catalysed by CDP-diacylglycerol---glycerol-3-phosphate 3-phosphatidyltransferase: JCM16774_1685.
Phosphatidylglycerol => Cardiolipin. 2 Phosphatidylglycerol <=> Cardiolipin + Glycerol (R07390, EC 2.7.8.-). Catalysed by cardiolipin synthase A/B: cls (JCM16774_1592).
